DTTP biosynthesis in Sphingomonas abaci

Class: Pyrimidine metabolism. Proteins placed by automatic annotation (unreviewed entries).

Member: thymidylate synthase (EC 2.1.1.45). Genes: thyA (GGQ96_000688, A0A7W7AGF4)
  dUMP + (6R)-5,10-methylene-5,6,7,8-tetrahydrofolate = 7,8-dihydrofolate + dTMP [RHEA:12104]
